Vesicle trafficking > exocytic trafficking > exocytosis regulation
Hordeum vulgare, MapMan bin assignment (PLAZA 5.0)

Identifier: 22.5.2
Parent bin: Vesicle trafficking > exocytic trafficking
Child terms with annotated genes: Vesicle trafficking > exocytic trafficking > exocytosis regulation > Exocyst-associated SCD complex (4); Vesicle trafficking > exocytic trafficking > exocytosis regulation > regulatory protein (SCAMP) (7); Vesicle trafficking > exocytic trafficking > exocytosis regulation > regulatory protein (NERD1) (1)

Vesicle trafficking > exocytic trafficking > exocytosis regulation > Exocyst-associated SCD complex (4):
Horvu_MOREX_3H01G601500, Horvu_MOREX_3H01G298400, Horvu_MOREX_1H01G132100, Horvu_MOREX_4H01G156600

Vesicle trafficking > exocytic trafficking > exocytosis regulation > regulatory protein (SCAMP) (7):
- Horvu_MOREX_1H01G417600
- Horvu_MOREX_2H01G268700
- Horvu_MOREX_2H01G631200
- Horvu_MOREX_3H01G464000
- Horvu_MOREX_5H01G352400
- Horvu_MOREX_6H01G408100
- Horvu_MOREX_7H01G396800

Vesicle trafficking > exocytic trafficking > exocytosis regulation > regulatory protein (NERD1) (1):
Horvu_MOREX_6H01G008400
